Protein homeostasis > ubiquitin-proteasome system > N-degron pathways > Pro/N-degron pathway > GID ubiquitination complex > component GID9
Selaginella moellendorffii, MapMan bin assignment (PLAZA 5.0)

Identifier: 19.2.1.3.1.9
Parent bin: Protein homeostasis > ubiquitin-proteasome system > N-degron pathways > Pro/N-degron pathway > GID ubiquitination complex

Genes assigned to this bin (2):
- SMO111G0010
- SMO119G0426
